A KEGG organism pathway
Organism: Bacteroides fragilis YCH46 (Prokaryotes > Bacteria > Bacteroidota > Bacteroides)
Derived from the reference map by orthology, which does not show that the pathway is active here.

## Reaction sequence 1
1) UDP-glucose => UDP-glucuronate. UDP-glucose + H2O + 2 NAD+ <=> UDP-glucuronate + 2 NADH + 2 H+ (R00286, EC 1.1.1.22). Catalysed by UDPglucose 6-dehydrogenase: BF1839, BF2297, BF3920.
2) UDP-glucuronate <=> UDP-D-galacturonate (R01385, EC 5.1.3.6). Catalysed by UDP-glucuronate 4-epimerase: BF1838, BF3440, BF3921.

## Compounds on the reference map, across all species
Pyruvate; 2-Oxoglutarate; UDP-glucose; Ascorbate; GDP-mannose; myo-Inositol; UDP-glucuronate; D-Glucuronate; D-Arabinose; D-Xylulose 5-phosphate; L-Arabinose; D-Galacturonate; 2,5-Dioxopentanoate; L-Arabinonate; D-Tagaturonate; UDP-D-galacturonate; 3-Dehydro-L-gulonate; D-Arabinono-1,4-lactone; 5-Dehydro-4-deoxy-D-glucarate; 2-Dehydro-3-deoxy-L-arabinonate; L-Gulonate; D-Glucarate; D-Arabinonate; D-Galactarate; L-Gulono-1,4-lactone; Monodehydroascorbate; L-Ribulose 5-phosphate; L-Arabinono-1,4-lactone; L-Galactono-1,4-lactone; 2-Hydroxy-3-oxopropanoate; Threonate; L-Galactose; GDP-L-galactose; D-Glucuronolactone; beta-D-Glucuronoside; 3-Dehydro-L-threonate; L-xylo-Hexulonolactone; L-Xylulose 5-phosphate; 2-Dehydro-3-deoxy-D-xylonate; 2-Dehydro-3-deoxy-D-glucarate; 1-Phospho-alpha-D-galacturonate; (4R,5S)-4,5,6-Trihydroxy-2,3-dioxohexanoate; D-Glucuronate 1-phosphate; L-Xylonate; L-Lyxonate; Dehydroascorbate; Dehydro-D-arabinono-1,4-lactone; 3-Dehydro-L-gulonate 6-phosphate; L-Gulose; L-Gulose 1-phosphate; GDP-L-gulose; beta-L-Galactose 1-phosphate; L-Galactonate; L-Ascorbate 6-phosphate; D-Galactaro-1,5-lactone; D-Galactaro-1,4-lactone; L-Galactono-1,5-lactone

The pathway described above: Ascorbate and aldarate metabolism - Bacteroides fragilis YCH46
KEGG pathway bfr00053
Class: Metabolism > Carbohydrate metabolism

## Modules complete in this genome
  UDP-GlcA/GalA biosynthesis, UDP-Glc => UDP-GlcA => UDP-GalA (M00999)

## Related pathways
  Citrate cycle (TCA cycle); Pentose and glucuronate interconversions; Fructose and mannose metabolism; Amino sugar and nucleotide sugar metabolism; Glyoxylate and dicarboxylate metabolism
